Nitrogen metabolism in Danaus chrysippus

Class: Energy metabolism. Proteins placed by automatic annotation (unreviewed entries).

Member: glutamate synthase (NADH) (EC 1.4.1.14). Genes: DCHRY22_LOCUS2342 (A0A8J2QKQ0)
  2 L-glutamate + NAD(+) = L-glutamine + 2-oxoglutarate + NADH + H(+) [RHEA:13753]
